A KEGG organism pathway
Organism: Amycolatopsis methanolica (Prokaryotes > Bacteria > Actinomycetota > Amycolatopsis)
The steps and any description are KEGG's general ones. This genome's genes are matched to them by orthology.

[Reactions]
  Dolichyl phosphate D-mannose + [Protein]-L-serine => (Man)1 (Ser/Thr)1. Dolichyl phosphate D-mannose + [Protein]-L-serine <=> Dolichyl phosphate + G13027 (R07620, EC 2.4.1.109). Catalysed by dolichyl-phosphate-mannose-protein mannosyltransferase: AMETH_6002.

The pathway described above: Mannose type O-glycan biosynthesis - Amycolatopsis methanolica
KEGG pathway amq00515
Class: Metabolism > Glycan biosynthesis and metabolism
